Organism: Oryza sativa ssp. japonica
Source: MapMan bin assignment (PLAZA 5.0)

Genes assigned to this bin (36):
LOC4352385 LOC107275586 LOC4326336 LOC4337919 LOC4337251 LOC107276023 LOC9269600 LOC9269484 LOC4326332 LOC107275789 LOC4335421 LOC4349689 LOC4334899 LOC107276737 LOC107277300 LOC4351410 LOC4326329 LOC4324885 LOC4341368 LOC4337915 LOC4341092 LOC107278048 LOC107276972 LOC4349690 LOC4340238
LOC4341458 LOC107275983 Os12g0130200 LOC9269356 LOC4326333 LOC9268658 LOC4333141 LOC4324909 LOC107275710 LOC4340233 LOC4334716

MapMan bin: Protein modification > phosphorylation > TKL protein kinase superfamily > G-Lectin protein kinase families > protein kinase (SD-2)
Identifier: 18.4.1.24.2
Parent bin: Protein modification > phosphorylation > TKL protein kinase superfamily > G-Lectin protein kinase families
